Fatty acid beta-oxidation in Corynebacterium sphenisci DSM 44792

Class: Lipid metabolism. Proteins placed by automatic annotation (unreviewed entries).

Member: 3-hydroxyacyl-CoA dehydrogenase (EC 1.1.1.35). Genes: CSPHI_11510 (A0A1L7D018)
  a (3S)-3-hydroxyacyl-CoA + NAD(+) = a 3-oxoacyl-CoA + NADH + H(+) [RHEA:22432]
